Organism: Pontivivens marinum. Proteins placed by automatic annotation (unreviewed entries).

Member: acyl phosphate:glycerol-3-phosphate acyltransferase (EC 2.3.1.275). Genes: plsY (SAMN06273572_101914, A0A2C9CPC4)
  an acyl phosphate + sn-glycerol 3-phosphate = a 1-acyl-sn-glycero-3-phosphate + phosphate [RHEA:34075]
Member: phosphate acyltransferase (EC 2.3.1.274). Genes: plsX (SAMN06273572_101214, A0A2C9CMF9)
  a fatty acyl-[ACP] + phosphate = an acyl phosphate + holo-[ACP] [RHEA:42292]

Pathway: phospholipid metabolism (lipid metabolism) in Pontivivens marinum.
